Organism: Homo sapiens

Components:
KIF2A (Kinesin-like protein KIF2A, UniProt O00139)
PSMD12 (26S proteasome non-ATPase regulatory subunit 12, UniProt O00232)
PSMD14 (Ubiquitin C-terminal hydrolase PSMD14, UniProt O00487)
PSMD3 (26S proteasome non-ATPase regulatory subunit 3, UniProt O43242)
TXNL1 (Thioredoxin-like protein 1, UniProt O43396)
NME1 (Nucleoside diphosphate kinase A, UniProt P15531)
PSMC3 (26S proteasome regulatory subunit 6A, UniProt P17980)
YY1 (Transcriptional repressor protein YY1, UniProt P25490)
PSMA1 (Proteasome subunit alpha type-1, UniProt P25786)
PSMA4 (Proteasome subunit alpha type-4, UniProt P25789)
PSMB8 (Proteasome subunit beta type-8, UniProt P28062)
PSMB9 (Proteasome subunit beta type-9, UniProt P28065)
PSMA5 (Proteasome subunit alpha type-5, UniProt P28066)
PSMB5 (Proteasome subunit beta type-5, UniProt P28074)
PSMC2 (26S proteasome regulatory subunit 7, UniProt P35998)
PSMB10 (Proteasome subunit beta type-10, UniProt P40306)
PSMC4 (26S proteasome regulatory subunit 6B, UniProt P43686)
PSMD8 (26S proteasome non-ATPase regulatory subunit 8, UniProt P48556)
PSMD4 (26S proteasome non-ATPase regulatory subunit 4, UniProt P55036)
PSMA6 (Proteasome subunit alpha type-6, UniProt P60900)
PSMC1 (26S proteasome regulatory subunit 4, UniProt P62191)
PSMC5 (26S proteasome regulatory subunit 8, UniProt P62195)
RPS11 (Small ribosomal subunit protein uS17, UniProt P62280)
PSMC6 (26S proteasome regulatory subunit 10B, UniProt P62333)
ARHGEF5 (Rho guanine nucleotide exchange factor 5, UniProt Q12774)
BLMH (Bleomycin hydrolase, UniProt Q13867)
PSME4 (Proteasome activator complex subunit 4, UniProt Q14997)
ADRM1 (Proteasomal ubiquitin receptor ADRM1, UniProt Q16186)
PSMD5 (26S proteasome non-ATPase regulatory subunit 5, UniProt Q16401)
MIDN (Midnolin, UniProt Q504T8)
NPLOC4 (Nuclear protein localization protein 4 homolog, UniProt Q8TAT6)
ZFAND2B (AN1-type zinc finger protein 2B, UniProt Q8WV99)
PSMG2 (Proteasome assembly chaperone 2, UniProt Q969U7)
PSMB7 (Proteasome subunit beta type-7, UniProt Q99436)
PSMD1 (26S proteasome non-ATPase regulatory subunit 1, UniProt Q99460)
ELAC2 (Zinc phosphodiesterase ELAC protein 2, UniProt Q9BQ52)
PAAF1 (Proteasomal ATPase-associated factor 1, UniProt Q9BRP4)
PAXX (Protein PAXX, UniProt Q9BUH6)
INO80B (INO80 complex subunit B, UniProt Q9C086)
PSME3IP1 (PSME3-interacting protein, UniProt Q9GZU8)
ACTR8 (Actin-related protein 8, UniProt Q9H981)
INO80 (Chromatin-remodeling ATPase INO80, UniProt Q9ULG1)
PSMD13 (26S proteasome non-ATPase regulatory subunit 13, UniProt Q9UNM6)
NISCH (Nischarin, UniProt Q9Y2I1)
UCHL5 (Ubiquitin carboxyl-terminal hydrolase isozyme L5, UniProt Q9Y5K5)
MORC2 (ATPase MORC2, UniProt Q9Y6X9)

Evidence: machine learning method evidence used in automatic assertion (ECO:0008004)

Complex: Predicted complex ACTR8-ADRM1-ARHGEF5-BLMH and others
Complex Portal accession: CPX-26253